L-lysine biosynthesis via AAA pathway in Rhodonellum psychrophilum GCM71 = DSM 17998

Class: Amino-acid biosynthesis. Proteins placed by automatic annotation (unreviewed entries).

Sub-pathway: L-lysine from L-alpha-aminoadipate (fungal route)
Step 3 of 3: saccharopine dehydrogenase (NAD(+), L-lysine-forming) (EC 1.5.1.7). Genes: P872_00770 (U5C2P0)
  L-saccharopine + NAD(+) + H2O = L-lysine + 2-oxoglutarate + NADH + H(+) [RHEA:12440]
